Organism: Lonicera japonica
Source: MapMan bin assignment (PLAZA 5.0)

Genes assigned to this bin (1):
- Lj3A887G72

MapMan bin: Protein biosynthesis > mRNA quality control > NMD Nonsense-Mediated Decay > SMG1C protein kinase complex > component SMG9
Identifier: 17.3.2.2.3
Parent bin: Protein biosynthesis > mRNA quality control > NMD Nonsense-Mediated Decay > SMG1C protein kinase complex
